Organism: Xylanibacillus composti. Proteins placed by automatic annotation (unreviewed entries).

Member: pyridoxal 5'-phosphate synthase (glutamine hydrolyzing) (EC 4.3.3.6). Genes: pdxS (XYCOK13_17660, A0A8J4H0Z5)
  aldehydo-D-ribose 5-phosphate + D-glyceraldehyde 3-phosphate + L-glutamine = pyridoxal 5'-phosphate + L-glutamate + phosphate + 3 H2O + H(+) [RHEA:31507]
Member: pyridoxal 5'-phosphate synthase (glutamine hydrolyzing) (EC 4.3.3.6); glutaminase (EC 3.5.1.2). Genes: pdxT (XYCOK13_17670, A0A8J4H5N1)
  aldehydo-D-ribose 5-phosphate + D-glyceraldehyde 3-phosphate + L-glutamine = pyridoxal 5'-phosphate + L-glutamate + phosphate + 3 H2O + H(+) [RHEA:31507]
  L-glutamine + H2O = L-glutamate + NH4(+) [RHEA:15889]

Pathway: pyridoxal 5'-phosphate biosynthesis (cofactor biosynthesis) in Xylanibacillus composti.
